Organism: Cucumis sativus
Source: MapMan bin assignment (MapMan store resource 536)

Component RPA1 (3):
csav3_1g002970, csav3_2g001260, csav3_3g001070

Component RPA2 (2):
csav3_1g031640, csav3_3g046980

Component RPA3 (2):
csav3_5g035370, csav3_3g037350

MapMan bin: Cell division > meiotic recombination > DNA strand exchange > RPA presynaptic filament assembly factor complex
Identifier: 13.3.4.4
Parent bin: Cell division > meiotic recombination > DNA strand exchange
Child terms with annotated genes: Cell division > meiotic recombination > DNA strand exchange > RPA presynaptic filament assembly factor complex > component RPA1 (3); Cell division > meiotic recombination > DNA strand exchange > RPA presynaptic filament assembly factor complex > component RPA2 (2); Cell division > meiotic recombination > DNA strand exchange > RPA presynaptic filament assembly factor complex > component RPA3 (2)
